MapMan bin: Protein homeostasis > ubiquitin-proteasome system > ubiquitin-fold protein deconjugation > ubiquitin deconjugation > UBP deubiquitinase activities > deubiquitinase (UBP26)
Species: Calamus simplicifolius
Database: MapMan bin assignment (PLAZA 5.0)
Identifier: 19.2.3.1.1.11
Parent bin: Protein homeostasis > ubiquitin-proteasome system > ubiquitin-fold protein deconjugation > ubiquitin deconjugation > UBP deubiquitinase activities

Genes assigned to this bin (2):
- CALSI_Maker00043691
- CALSI_Maker00039269
